Cyanoamino acid metabolism - Salipaludibacillus sp. LMS25
KEGG pathway slms00460
Organism: Salipaludibacillus sp. LMS25 (Prokaryotes > Bacteria > Bacilli > Salipaludibacillus)
Derived from the reference map by orthology, which does not show that the pathway is active here.
Class: Metabolism > Metabolism of other amino acids

## Reactions
  L-Asparagine => L-Aspartate. L-Asparagine + H2O <=> L-Aspartate + Ammonia (R00485, EC 3.5.1.1). Catalysed by L-asparaginase: MM221_12865, MM221_18965.
  3-Cyano-L-alanine => gamma-Glutamyl-beta-cyanoalanine. 3-Cyano-L-alanine + L-Glutamate <=> gamma-Glutamyl-beta-cyanoalanine + H2O (R03970, EC 2.3.2.2). Catalysed by gamma-glutamyltranspeptidase / glutathione hydrolase: MM221_15875.
  3-Aminopropiononitrile => gamma-Glutamyl-beta-aminopropiononitrile. 3-Aminopropiononitrile + L-Glutamate <=> gamma-Glutamyl-beta-aminopropiononitrile + H2O (R03971, EC 2.3.2.2). Catalysed by gamma-glutamyltranspeptidase / glutathione hydrolase: MM221_15875.
  Dhurrin => (S)-4-Hydroxymandelonitrile. Dhurrin + H2O <=> (S)-4-Hydroxymandelonitrile + beta-D-Glucose (R10035, EC 3.2.1.21). Catalysed by beta-glucosidase: MM221_01430, MM221_14310.
  Glycine <=> L-Serine. 5,10-Methylenetetrahydrofolate + Glycine + H2O <=> Tetrahydrofolate + L-Serine (R00945, EC 2.1.2.1). Catalysed by glycine hydroxymethyltransferase: MM221_06870.
  Prunasin => Mandelonitrile. Prunasin + H2O <=> Mandelonitrile + D-Glucose (R02558, EC 3.2.1.21). Catalysed by beta-glucosidase: MM221_01430, MM221_14310.
  Amygdalin => Prunasin. Prunasin + D-Glucose <=> Amygdalin + H2O (R02985, EC 3.2.1.21). Catalysed by beta-glucosidase: MM221_01430, MM221_14310.
  Lotaustralin => (2R)-2-Hydroxy-2-methylbutanenitrile. Lotaustralin + H2O <=> (2R)-2-Hydroxy-2-methylbutanenitrile + beta-D-Glucose (R10039, EC 3.2.1.21). Catalysed by beta-glucosidase: MM221_01430, MM221_14310.
  Linamarin => Acetone cyanohydrin. Linamarin + H2O <=> Acetone cyanohydrin + beta-D-Glucose (R10040, EC 3.2.1.21). Catalysed by beta-glucosidase: MM221_01430, MM221_14310.
